Exopolysaccharide biosynthesis - Actinobaculum sp. 313
KEGG pathway actt00543
Organism: Actinobaculum sp. 313 (Prokaryotes > Bacteria > Actinomycetota > Actinobaculum)
The steps and any description are KEGG's general ones. This genome's genes are matched to them by orthology.
Class: Metabolism > Glycan biosynthesis and metabolism

Extracellular polysaccharides or exopolysaccharides (EPS) are diverse macromolecules synthesized by microorganisms and secreted into the surrounding environment. Major parts of biofilms for bacterial communities are formed by exopolysaccharides, such as colonic acid, alginate, Psl polysaccharide, poly-N-acetyl-glucosamine and vibrio polysaccharide. Other examples of EPSs include amylovoran and stewartan in plant-pathogenic bacteria, as well as industrially used xanthan.

Genes:
DDD63_09230: undecaprenyl-phosphate alpha-N-acetylglucosaminyl 1-phosphate transferase [K02851; EC 2.7.8.33, 2.7.8.35]
cysE (DDD63_08335): serine O-acetyltransferase [K00640; EC 2.3.1.30]
